A KEGG organism pathway
Organism: Paralysiella testudinis (Prokaryotes > Bacteria > Betaproteobacteria > Paralysiella)
Genes are placed on KEGG's reference pathway by orthology. The organism may not use every step.

[Genes]
secD (JQU52_11510): protein translocase subunit SecD [K03072]
secF (JQU52_11515): protein translocase subunit SecF [K03074]
secE (JQU52_03975): preprotein translocase subunit SecE [K03073]
secG (JQU52_13795): preprotein translocase subunit SecG [K03075]
secY (JQU52_00790): preprotein translocase subunit SecY [K03076]
yajC (JQU52_11505): preprotein translocase subunit YajC [K03210]
yidC (JQU52_14665): membrane protein insertase YidC [K03217]
secA (JQU52_00060): preprotein translocase subunit SecA [K03070; EC 7.4.2.8]
ftsY (JQU52_04360): signal recognition particle-docking protein FtsY [K03110]
secB (JQU52_04150): protein-export chaperone SecB [K03071]
ffh (JQU52_00035): signal recognition particle protein [K03106; EC 3.6.5.4]
tatA (JQU52_02060): Sec-independent protein translocase subunit TatA [K03116]
tatB (JQU52_02055): twin-arginine translocase subunit TatB [K03117]
tatC (JQU52_02050): twin-arginine translocase subunit TatC [K03118]
JQU52_05430: lytic transglycosylase domain-containing protein [K03194]
JQU52_05450: conjugal transfer protein TraF [K03200]
virB9 (JQU52_05490): P-type conjugative transfer protein VirB9 [K03204]
JQU52_05455: type IV secretion system protein [K03201]
JQU52_05485: type IV secretion system protein [K03203]
virB10 (JQU52_05495): type IV secretion system protein VirB10 [K03195]
JQU52_05440: conjugal transfer protein [K03199; EC 7.4.2.8]
tadA (JQU52_05500): Flp pilus assembly complex ATPase component TadA [K03196; EC 7.4.2.8]
JQU52_05610: type IV secretory system conjugative DNA transfer family protein [K03205; EC 7.4.2.8]

This pathway is Bacterial secretion system - Paralysiella testudinis.
KEGG pathway ptes03070
Class: Environmental Information Processing > Membrane transport
